# Prupe.5G180000 targets

Organism: Prunus persica
Source: PlantRegMap
Method: promoter motif matches that lie in conserved elements or pass the FunTFBS conservation filter

Targets with a functional binding site (FunTFBS) (57):
Prupe.5G197300, Prupe.2G300000, Prupe.6G241500, Prupe.6G257600, Prupe.1G500000, Prupe.1G281000, Prupe.3G113200, Prupe.6G306600, Prupe.2G122100, Prupe.2G232200, Prupe.8G225500, Prupe.4G036500, Prupe.6G068400, Prupe.4G091200, Prupe.2G086600, Prupe.8G225400, Prupe.3G291000, Prupe.3G071000, Prupe.5G240100, Prupe.5G211000, Prupe.7G205300, Prupe.2G112200, Prupe.7G252700, Prupe.2G245200, Prupe.6G231300,
Prupe.4G173900, Prupe.3G288900, Prupe.3G223800, Prupe.4G073300, Prupe.2G122200, Prupe.7G144700, Prupe.3G267300, Prupe.4G073400, Prupe.5G123200, Prupe.1G508000, Prupe.5G120900, Prupe.3G232200, Prupe.1G233700, Prupe.8G149700, Prupe.6G063300, Prupe.6G295500, Prupe.6G108100, Prupe.2G262600, Prupe.1G148500, Prupe.6G274500, Prupe.3G223700, Prupe.1G223400, Prupe.6G090900, Prupe.8G189500, Prupe.4G237800,
Prupe.1G499900, Prupe.5G175000, Prupe.3G306500, Prupe.2G313100, Prupe.1G012600, Prupe.7G004500, Prupe.2G262700

Targets with a motif in a conserved element (105):
Prupe.1G022500, Prupe.1G034900, Prupe.1G041800, Prupe.1G109100, Prupe.1G111000, Prupe.1G123700, Prupe.1G151500, Prupe.1G155400, Prupe.1G214100, Prupe.1G252700, Prupe.1G259100, Prupe.1G306400, Prupe.1G308400, Prupe.1G335800, Prupe.1G343500, Prupe.1G417900, Prupe.1G422900, Prupe.1G467100, Prupe.1G495600, Prupe.1G513000, Prupe.1G563500, Prupe.2G013500, Prupe.2G129100, Prupe.2G143300, Prupe.2G178600,
Prupe.2G280400, Prupe.2G304900, Prupe.2G316300, Prupe.3G030600, Prupe.3G083700, Prupe.3G106500, Prupe.3G153300, Prupe.3G167000, Prupe.3G200500, Prupe.3G214500, Prupe.3G214600, Prupe.3G259200, Prupe.3G268700, Prupe.3G291500, Prupe.4G040300, Prupe.4G061600, Prupe.4G062600, Prupe.4G065700, Prupe.4G067400, Prupe.4G089900, Prupe.4G115600, Prupe.4G131800, Prupe.4G137900, Prupe.4G138000, Prupe.4G140500,
Prupe.4G164600, Prupe.4G164800, Prupe.5G032400, Prupe.5G058600, Prupe.5G076100, Prupe.5G087300, Prupe.5G120100, Prupe.5G138100, Prupe.5G146700, Prupe.5G150900, Prupe.5G165300, Prupe.5G172300, Prupe.5G174000, Prupe.5G178500, Prupe.5G180000, Prupe.5G188200, Prupe.5G205700, Prupe.6G050500, Prupe.6G050600, Prupe.6G074400, Prupe.6G078900, Prupe.6G177200, Prupe.6G196100, Prupe.6G255400, Prupe.6G260300,
Prupe.6G309500, Prupe.6G309600, Prupe.6G330100, Prupe.6G330200, Prupe.6G332900, Prupe.6G356600, Prupe.6G365000, Prupe.7G020700, Prupe.7G073800, Prupe.7G080900, Prupe.7G084900, Prupe.7G094500, Prupe.7G104400, Prupe.7G104500, Prupe.7G140700, Prupe.7G141900, Prupe.7G142000, Prupe.7G146100, Prupe.7G168500, Prupe.7G169900, Prupe.7G195900, Prupe.7G209900, Prupe.7G223500, Prupe.7G239300, Prupe.7G245400,
Prupe.8G003700, Prupe.8G004100, Prupe.8G005700, Prupe.8G088400, Prupe.8G193900
